Organism: Eragrostis curvula
Source: MapMan bin assignment (PLAZA 5.0)

Genes assigned to this bin (1):
- EJB05_48405

MapMan bin: Multi-process regulation > calcium-dependent signalling > SnRK2-interacting calcium sensor activities > SRC2-clade calcium sensor
Identifier: 27.7.3.4
Parent bin: Multi-process regulation > calcium-dependent signalling > SnRK2-interacting calcium sensor activities
